MapMan bin: lipid metabolism > lipid degradation > lysophospholipases > phospholipase A2
Species: Eucalyptus grandis
Database: MapMan bin assignment (MapMan 3, Phytozome 201)
Identifier: 11.9.3.4
Parent bin: lipid metabolism > lipid degradation > lysophospholipases

Genes assigned to this bin (6):
EUGRSUZ_C00515, LOC104436212, LOC104429951, EUGRSUZ_C00294, LOC104436234, EUGRSUZ_C00463
